Oxidative phosphorylation in Trichophyton benhamiae CBS 112371

Class: Energy metabolism. Proteins placed by automatic annotation (unreviewed entries).

Other members. Genes: cox6 (ARB_06710, D4ARG8), ARB_08059 (D4ASV3)
